# Peptidoglycan biosynthesis - Roseateles depolymerans
KEGG pathway rdp00550
Organism: Roseateles depolymerans (Prokaryotes > Bacteria > Betaproteobacteria > Roseateles)
Derived from the reference map by orthology, which does not show that the pathway is active here.
Class: Metabolism > Glycan biosynthesis and metabolism

Reactions
UDP-N-acetyl-alpha-D-glucosamine => UDP-N-acetyl-3-(1-carboxyvinyl)-D-glucosamine. Phosphoenolpyruvate + UDP-N-acetyl-alpha-D-glucosamine <=> UDP-N-acetyl-3-(1-carboxyvinyl)-D-glucosamine + Orthophosphate (R00660, EC 2.5.1.7). Catalysed by UDP-N-acetylglucosamine 1-carboxyvinyltransferase: RD2015_4808.
UDP-N-acetyl-3-(1-carboxyvinyl)-D-glucosamine => UDP-N-acetylmuramate. UDP-N-acetylmuramate + NAD+ <=> UDP-N-acetyl-3-(1-carboxyvinyl)-D-glucosamine + NADH + H+ (R03191, EC 1.3.1.98). Catalysed by UDP-N-acetylmuramate dehydrogenase: RD2015_3575.
UDP-N-acetylmuramate => UDP-N-acetylmuramoyl-L-alanine. ATP + UDP-N-acetylmuramate + L-Alanine <=> ADP + Orthophosphate + UDP-N-acetylmuramoyl-L-alanine (R03193, EC 6.3.2.8). Catalysed by UDP-N-acetylmuramate--alanine ligase: RD2015_1227.
UDP-N-acetylmuramoyl-L-alanine => UDP-N-acetylmuramoyl-L-alanyl-D-glutamate. ATP + UDP-N-acetylmuramoyl-L-alanine + D-Glutamate <=> ADP + Orthophosphate + UDP-N-acetylmuramoyl-L-alanyl-D-glutamate (R02783, EC 6.3.2.9). Catalysed by UDP-N-acetylmuramoylalanine--D-glutamate ligase: RD2015_1224.
UDP-N-acetylmuramoyl-L-alanyl-gamma-D-glutamyl-L-lysine + D-Alanyl-D-alanine => UDPMurNAc(oyl-L-Ala-D-gamma-Glu-L-Lys-D-Ala-D-Ala). ATP + UDP-N-acetylmuramoyl-L-alanyl-gamma-D-glutamyl-L-lysine + D-Alanyl-D-alanine <=> ADP + Orthophosphate + UDPMurNAc(oyl-L-Ala-D-gamma-Glu-L-Lys-D-Ala-D-Ala) (R04573, EC 6.3.2.10). Catalysed by UDP-N-acetylmuramoyl-tripeptide--D-alanyl-D-alanine ligase: RD2015_1222.
UDPMurNAc(oyl-L-Ala-D-gamma-Glu-L-Lys-D-Ala-D-Ala) + di-trans,poly-cis-Undecaprenyl phosphate => MurAc(oyl-L-Ala-D-gamma-Glu-L-Lys-D-Ala-D-Ala)-diphospho-undecaprenol. UDPMurNAc(oyl-L-Ala-D-gamma-Glu-L-Lys-D-Ala-D-Ala) + di-trans,poly-cis-Undecaprenyl phosphate <=> UMP + MurAc(oyl-L-Ala-D-gamma-Glu-L-Lys-D-Ala-D-Ala)-diphospho-undecaprenol (R05629, EC 2.7.8.13). Catalysed by phospho-N-acetylmuramoyl-pentapeptide-transferase: RD2015_1223.
MurAc(oyl-L-Ala-D-gamma-Glu-L-Lys-D-Ala-D-Ala)-diphospho-undecaprenol => Undecaprenyl-diphospho-N-acetylmuramoyl-(N-acetylglucosamine)-L-alanyl-gamma-D-glutamyl-L-lysyl-D-alanyl-D-alanine. MurAc(oyl-L-Ala-D-gamma-Glu-L-Lys-D-Ala-D-Ala)-diphospho-undecaprenol + UDP-N-acetyl-alpha-D-glucosamine <=> Undecaprenyl-diphospho-N-acetylmuramoyl-(N-acetylglucosamine)-L-alanyl-gamma-D-glutamyl-L-lysyl-D-alanyl-D-alanine + UDP (R05662, EC 2.4.1.227). Catalysed by UDP-N-acetylglucosamine--N-acetylmuramyl-(pentapeptide) pyrophosphoryl-undecaprenol N-acetylglucosamine transferase: RD2015_1226.
UDP-N-acetylmuramoyl-L-alanyl-D-glutamate => UDP-N-acetylmuramoyl-L-alanyl-gamma-D-glutamyl-meso-2,6-diaminopimelate. ATP + UDP-N-acetylmuramoyl-L-alanyl-D-glutamate + meso-2,6-Diaminoheptanedioate <=> ADP + Orthophosphate + UDP-N-acetylmuramoyl-L-alanyl-gamma-D-glutamyl-meso-2,6-diaminopimelate (R02788, EC 6.3.2.13). Catalysed by UDP-N-acetylmuramoyl-L-alanyl-D-glutamate--2,6-diaminopimelate ligase: RD2015_1221.
UDP-N-acetylmuramoyl-L-alanyl-gamma-D-glutamyl-meso-2,6-diaminopimelate + D-Alanyl-D-alanine => UDP-N-acetylmuramoyl-L-alanyl-D-glutamyl-6-carboxy-L-lysyl-D-alanyl-D-alanine. ATP + UDP-N-acetylmuramoyl-L-alanyl-gamma-D-glutamyl-meso-2,6-diaminopimelate + D-Alanyl-D-alanine <=> ADP + Orthophosphate + UDP-N-acetylmuramoyl-L-alanyl-D-glutamyl-6-carboxy-L-lysyl-D-alanyl-D-alanine (R04617, EC 6.3.2.10). Catalysed by UDP-N-acetylmuramoyl-tripeptide--D-alanyl-D-alanine ligase: RD2015_1222.
UDP-N-acetylmuramoyl-L-alanyl-D-glutamyl-6-carboxy-L-lysyl-D-alanyl-D-alanine + di-trans,poly-cis-Undecaprenyl phosphate => Undecaprenyl-diphospho-N-acetylmuramoyl-L-alanyl-D-glutamyl-meso-2,6-diaminopimeloyl-D-alanyl-D-alanine. UDP-N-acetylmuramoyl-L-alanyl-D-glutamyl-6-carboxy-L-lysyl-D-alanyl-D-alanine + di-trans,poly-cis-Undecaprenyl phosphate <=> UMP + Undecaprenyl-diphospho-N-acetylmuramoyl-L-alanyl-D-glutamyl-meso-2,6-diaminopimeloyl-D-alanyl-D-alanine (R05630, EC 2.7.8.13). Catalysed by phospho-N-acetylmuramoyl-pentapeptide-transferase: RD2015_1223.
Undecaprenyl-diphospho-N-acetylmuramoyl-L-alanyl-D-glutamyl-meso-2,6-diaminopimeloyl-D-alanyl-D-alanine => Undecaprenyl-diphospho-N-acetylmuramoyl-(N-acetylglucosamine)-L-alanyl-D-glutamyl-meso-2,6-diaminopimeloyl-D-alanyl-D-alanine. Undecaprenyl-diphospho-N-acetylmuramoyl-L-alanyl-D-glutamyl-meso-2,6-diaminopimeloyl-D-alanyl-D-alanine + UDP-N-acetyl-alpha-D-glucosamine <=> Undecaprenyl-diphospho-N-acetylmuramoyl-(N-acetylglucosamine)-L-alanyl-D-glutamyl-meso-2,6-diaminopimeloyl-D-alanyl-D-alanine + UDP (R05032, EC 2.4.1.227). Catalysed by UDP-N-acetylglucosamine--N-acetylmuramyl-(pentapeptide) pyrophosphoryl-undecaprenol N-acetylglucosamine transferase: RD2015_1226.
UDP-N-acetyl-3-(1-carboxyvinyl)-D-glucosamine => UDP-N-acetylmuramate. UDP-N-acetylmuramate + NADP+ <=> UDP-N-acetyl-3-(1-carboxyvinyl)-D-glucosamine + NADPH + H+ (R03192, EC 1.3.1.98). Catalysed by UDP-N-acetylmuramate dehydrogenase: RD2015_3575.
D-Alanine <=> D-Alanyl-D-alanine. ATP + 2 D-Alanine <=> ADP + Orthophosphate + D-Alanyl-D-alanine (R01150, EC 6.3.2.4). Catalysed by D-alanine-D-alanine ligase: RD2015_1228.
trans,trans-Farnesyl diphosphate => di-trans,poly-cis-Undecaprenyl diphosphate. trans,trans-Farnesyl diphosphate + 8 Isopentenyl diphosphate <=> di-trans,poly-cis-Undecaprenyl diphosphate + 8 Diphosphate (R06447, EC 2.5.1.31). Catalysed by undecaprenyl diphosphate synthase: RD2015_1510.
di-trans,poly-cis-Undecaprenyl diphosphate => di-trans,poly-cis-Undecaprenyl phosphate. di-trans,poly-cis-Undecaprenyl diphosphate + H2O <=> di-trans,poly-cis-Undecaprenyl phosphate + Orthophosphate (R05627, EC 3.6.1.27). Catalysed by undecaprenyl-diphosphatase: RD2015_2100.

Other genes on the map
RD2015_4148: Penicillin-binding protein F [K03814; EC 2.4.99.28]
RD2015_2778: penicillin-binding protein [K05366; EC 2.4.99.28, 3.4.16.4]
RD2015_967: penicillin-binding protein [K05366; EC 2.4.99.28, 3.4.16.4]
RD2015_1225: Putative lipid II flippase FtsW [K03588; EC 2.4.99.28]
RD2015_4708: Rod shape-determining protein RodA [K05837; EC 2.4.99.28]
RD2015_4709: penicillin-binding protein 2 [K05515; EC 3.4.16.4]
RD2015_1220: Penicillin-binding protein 2 [K03587; EC 3.4.16.4]
RD2015_4452: cytochrome C550 [K07258; EC 3.4.16.4]
RD2015_273: hypothetical protein [K07259; EC 3.4.16.4, 3.4.21.-]
